L-threonine biosynthesis in Propioniciclava sinopodophylli

Class: Amino-acid biosynthesis. Proteins placed by automatic annotation (unreviewed entries).

Sub-pathway: L-threonine from L-aspartate
Step 1 of 5: aspartate kinase (EC 2.7.2.4). Genes: ET989_01175 (A0A4Q9KGZ9)
  L-aspartate + ATP = 4-phospho-L-aspartate + ADP [RHEA:23776]
Step 2 of 5: aspartate-semialdehyde dehydrogenase (EC 1.2.1.11). Genes: asd (ET989_00670, A0A4Q9KGU8)
  L-aspartate 4-semialdehyde + phosphate + NADP(+) = 4-phospho-L-aspartate + NADPH + H(+) [RHEA:24284]
Step 3 of 5: homoserine dehydrogenase (EC 1.1.1.3). Genes: ET989_08145 (A0A4V6MV21)
  L-homoserine + NAD(+) = L-aspartate 4-semialdehyde + NADH + H(+) [RHEA:15757]
  L-homoserine + NADP(+) = L-aspartate 4-semialdehyde + NADPH + H(+) [RHEA:15761]
Step 5 of 5: threonine synthase (EC 4.2.3.1). Genes: ET989_10075 (A0A4Q9KCX1)
  O-phospho-L-homoserine + H2O = L-threonine + phosphate [RHEA:10840]
